Glycolysis in Streptomyces xinghaiensis

Class: Carbohydrate degradation. Proteins placed by automatic annotation (unreviewed entries).

Sub-pathway: D-glyceraldehyde 3-phosphate and glycerone phosphate from D-glucose
Step 2 of 4: glucose-6-phosphate isomerase (EC 5.3.1.9). Genes: pgi (SFRA_003715, A0A3R7IZ29)
  alpha-D-glucose 6-phosphate = beta-D-fructose 6-phosphate [RHEA:11816]
Step 3 of 4: diphosphate--fructose-6-phosphate 1-phosphotransferase (EC 2.7.1.90). Genes: pfp (SFRA_002840, A0A3R7LSB1)
  beta-D-fructose 6-phosphate + diphosphate = beta-D-fructose 1,6-bisphosphate + phosphate + H(+) [RHEA:13613]
Step 3 of 4: 6-phosphofructokinase (EC 2.7.1.11). Genes: pfkA (SFRA_020780, A0A3M8F041), pfkA (SFRA_005785, A0A3M8FBG3)
  beta-D-fructose 6-phosphate + ATP = beta-D-fructose 1,6-bisphosphate + ADP + H(+) [RHEA:16109]
Step 4 of 4: fructose-bisphosphate aldolase (EC 4.1.2.13). Genes: SFRA_029330 (A0A3M8EW54)
  beta-D-fructose 1,6-bisphosphate = D-glyceraldehyde 3-phosphate + dihydroxyacetone phosphate [RHEA:14729]

Sub-pathway: D-glyceraldehyde 3-phosphate from glycerone phosphate
Step 1 of 1: triose-phosphate isomerase (EC 5.3.1.1). Genes: tpiA (SFRA_003695, A0A420VAB3)
  D-glyceraldehyde 3-phosphate = dihydroxyacetone phosphate [RHEA:18585]

Sub-pathway: pyruvate from D-glyceraldehyde 3-phosphate
Step 2 of 5: phosphoglycerate kinase (EC 2.7.2.3). Genes: pgk (SFRA_003690, A0A3R7G2L4)
  (2R)-3-phosphoglycerate + ATP = (2R)-3-phospho-glyceroyl phosphate + ADP [RHEA:14801]
Step 3 of 5: phosphoglycerate mutase (2,3-diphosphoglycerate-dependent) (EC 5.4.2.11); phosphoglycerate mutase (2,3-diphosphoglycerate-independent) (EC 5.4.2.12). Genes: gpmA (SFRA_012160, A0A3R7J493)
  (2R)-2-phosphoglycerate = (2R)-3-phosphoglycerate [RHEA:15901]
Step 4 of 5: phosphopyruvate hydratase (EC 4.2.1.11). Genes: eno (SFRA_014040, A0A3R7FF75)
  (2R)-2-phosphoglycerate = phosphoenolpyruvate + H2O [RHEA:10164]
Step 5 of 5: pyruvate kinase (EC 2.7.1.40). Genes: pyk (SFRA_005770, A0A3M8FCB6), pyk (SFRA_003445, A0A3M8FD17)
  pyruvate + ATP = phosphoenolpyruvate + ADP + H(+) [RHEA:18157]
